Protein homeostasis > ubiquitin-proteasome system > ubiquitin-fold protein deconjugation > SUMO deconjugation > protease (SPF)
Vaccinium macrocarpon, MapMan bin assignment (PLAZA 5.0)

Identifier: 19.2.3.2.2
Parent bin: Protein homeostasis > ubiquitin-proteasome system > ubiquitin-fold protein deconjugation > SUMO deconjugation

Genes assigned to this bin (1):
- vmacro04653
